Flagellar assembly - Pseudomonas asturiensis
KEGG pathway past02040
Organism: Pseudomonas asturiensis (Prokaryotes > Bacteria > other Gammaproteobacteria > Pseudomonas)
Projected from a reference pathway through KEGG orthologs, so not all of it need apply to this organism.
Class: Cellular Processes > Cell motility

## Genes
  fliE (N015_18075): flagellar hook-basal body complex protein FliE [K02408]
  fliF (N015_18070): flagellar basal body M-ring protein FliF [K02409]
  fliG (N015_18065): flagellar motor switch protein FliG [K02410]
  fliH (N015_18060): flagellar assembly protein FliH [K02411]
  fliI (N015_18055): flagellar protein export ATPase FliI [K02412; EC 7.4.2.8]
  fliJ (N015_18050): flagella biosynthesis chaperone FliJ [K02413]
  N015_18030: flagellar hook-length control protein FliK [K02414]
  fliL (N015_25685): flagellar basal body-associated protein FliL [K02415]
  fliL (N015_18025): flagellar basal body-associated protein FliL [K02415]
  fliM (N015_18020): flagellar motor switch protein FliM [K02416]
  fliN (N015_18015): flagellar motor switch protein FliN [K02417]
  fliO (N015_18010): flagellar biosynthetic protein FliO [K02418]
  fliP (N015_18005): flagellar type III secretion system pore protein FliP [K02419]
  fliQ (N015_18000): flagellar biosynthesis protein FliQ [K02420]
  fliR (N015_17995): flagellar type III secretion system protein FliR [K02421]
  flhA (N015_17985): flagellar biosynthesis protein FlhA [K02400]
  flhB (N015_17990): flagellar biosynthesis protein FlhB [K02401]
  flgA (N015_18210): flagellar basal body P-ring formation protein FlgA [K02386]
  flgB (N015_18195): flagellar basal body rod protein FlgB [K02387]
  flgC (N015_18190): flagellar basal body rod protein FlgC [K02388]
  flgD (N015_18185): flagellar hook assembly protein FlgD [K02389]
  N015_18175: flagellar hook-basal body complex protein [K02390]
  N015_18180: flagellar hook-basal body complex protein [K02390]
  N015_18165: flagellar hook-basal body complex protein [K02391]
  flgG (N015_18160): flagellar basal-body rod protein FlgG [K02392]
  flgH (N015_18155): flagellar basal body L-ring protein FlgH [K02393]
  flgI (N015_18150): flagellar basal body P-ring protein FlgI [K02394]
  flgJ (N015_18145): flagellar assembly peptidoglycan hydrolase FlgJ [K02395]
  flgK (N015_18140): flagellar hook-associated protein FlgK [K02396]
  N015_18135: flagellar hook-associated protein 3 [K02397]
  N015_20485: OmpA family protein [K21218]
  N015_18115: flagellin FliC [K02406]
  fliD (N015_18105): flagellar filament capping protein FliD [K02407]
  fliS (N015_18100): flagellar export chaperone FliS [K02422]
  N015_18095: flagellar protein FliT [K02423]
  motA (N015_03380): flagellar motor stator protein MotA [K02556]
  N015_17945: flagellar motor protein [K02556]
  motB (N015_03385): flagellar motor protein MotB [K02557]
  motD (N015_17940): flagellar motor protein MotD [K02557]
  flgM (N015_18215): flagellar biosynthesis anti-sigma factor FlgM [K02398]
  N015_18220: flagellar protein FlgN [K02399]
  tcyJ (N015_25100): cystine ABC transporter substrate-binding protein [K02424]
  rpoD (N015_24030): RNA polymerase sigma factor RpoD [K03086]
  N015_18090: AAA domain-containing protein [K10941]
  N015_22040: RNA polymerase factor sigma-54 [K03092]
  N015_18080: response regulator [K10943]
  N015_17970: FliA/WhiG family RNA polymerase sigma factor [K02405]
